NAD(+) biosynthesis in Acinetobacter halotolerans

Class: Cofactor biosynthesis. Proteins placed by automatic annotation (unreviewed entries).

Sub-pathway: NAD(+) from deamido-NAD(+) (L-Gln route)
Step 1 of 1: NAD(+) synthase (glutamine-hydrolyzing) (EC 6.3.5.1). Genes: nadE (EXE30_08420, A0A4Q6XAC5)
  deamido-NAD(+) + L-glutamine + ATP + H2O = L-glutamate + AMP + diphosphate + NAD(+) + H(+) [RHEA:24384]

Sub-pathway: iminoaspartate from L-aspartate (dehydrogenase route)
Step 1 of 1: aspartate dehydrogenase (EC 1.4.1.21). Genes: nadX (EXE30_03725, A0A4Q6XDA6)
  L-aspartate + NADP(+) + H2O = oxaloacetate + NH4(+) + NADPH + H(+) [RHEA:11784]
  L-aspartate + NAD(+) + H2O = oxaloacetate + NH4(+) + NADH + H(+) [RHEA:11788]

Sub-pathway: iminoaspartate from L-aspartate (oxidase route)
Step 1 of 1: L-aspartate oxidase (EC 1.4.3.16). Genes: EXE30_02985 (A0A4V2DB87)
  L-aspartate + O2 = iminosuccinate + H2O2 [RHEA:25876]

Sub-pathway: nicotinate D-ribonucleotide from nicotinate
Step 1 of 1: nicotinate phosphoribosyltransferase (EC 6.3.4.21). Genes: pncB (EXE30_00300, A0A4Q6XFL6)
  5-phospho-alpha-D-ribose 1-diphosphate + nicotinate + ATP + H2O = nicotinate beta-D-ribonucleotide + ADP + phosphate + diphosphate [RHEA:36163]

Sub-pathway: quinolinate from iminoaspartate
Step 1 of 1: quinolinate synthase (EC 2.5.1.72). Genes: nadA (EXE30_09200, A0A4Q6XI61)
  iminosuccinate + dihydroxyacetone phosphate = quinolinate + phosphate + 2 H2O + H(+) [RHEA:25888]

Sub-pathway: nicotinate D-ribonucleotide from quinolinate
Step 1 of 1: nicotinate-nucleotide diphosphorylase (carboxylating) (EC 2.4.2.19). Genes: EXE30_11185 (A0A4Q6XF85)
  nicotinate beta-D-ribonucleotide + CO2 + diphosphate = quinolinate + 5-phospho-alpha-D-ribose 1-diphosphate + 2 H(+) [RHEA:12733]
